PADI4: predicted functional interactions
Reactome functional interaction network. Organism: Homo sapiens.

- PADI4 has a predicted functional interaction (classifier score) with H3C15 (0.89).